# Alanine, aspartate and glutamate metabolism - Exiguobacterium profundum
KEGG pathway epf00250
Organism: Exiguobacterium profundum (Prokaryotes > Bacteria > Bacilli > Exiguobacterium)
Derived from the reference map by orthology, which does not show that the pathway is active here.
Class: Metabolism > Amino acid metabolism

Reactions:
- Succinate semialdehyde => Succinate. Succinate semialdehyde + NAD+ + H2O <=> Succinate + NADH + H+ (R00713, EC 1.2.1.16). Catalysed by succinate-semialdehyde dehydrogenase / glutarate-semialdehyde dehydrogenase: OE059_01525.
- Succinate semialdehyde => Succinate. Succinate semialdehyde + NADP+ + H2O <=> Succinate + NADPH + H+ (R00714, EC 1.2.1.16, 1.2.1.79). Catalysed by succinate-semialdehyde dehydrogenase / glutarate-semialdehyde dehydrogenase: OE059_01525.
- L-Glutamate <=> Ammonia + 2-Oxoglutarate. L-Glutamate + NAD+ + H2O <=> 2-Oxoglutarate + Ammonia + NADH + H+ (R00243, EC 1.4.1.2). Catalysed by glutamate dehydrogenase: OE059_08730.
- L-Glutamate <=> Ammonia + 2-Oxoglutarate. L-Glutamate + NADP+ + H2O <=> 2-Oxoglutarate + Ammonia + NADPH + H+ (R00248, EC 1.4.1.13). Catalysed by glutamate synthase (NADPH) large chain: gltB (OE059_08045); glutamate synthase (NADPH) small chain: OE059_08040.
- L-Glutamine + 2-Oxoglutarate => L-Glutamate. 2 L-Glutamate + NADP+ <=> L-Glutamine + 2-Oxoglutarate + NADPH + H+ (R00114, EC 1.4.1.13). Catalysed by glutamate synthase (NADPH) large chain: gltB; glutamate synthase (NADPH) small chain: OE059_08040.
- L-Glutamate => L-Glutamine. ATP + L-Glutamate + Ammonia <=> ADP + Orthophosphate + L-Glutamine (R00253, EC 6.3.1.2). Catalysed by glutamine synthetase: glnA (OE059_06785), OE059_07385.
- L-Glutamine => Ammonia + L-Glutamate. L-Glutamine + H2O <=> L-Glutamate + Ammonia (R00256, EC 3.5.1.2, 6.3.5.5). Catalysed by glutaminase: glsA (OE059_12505); carbamoyl-phosphate synthase large subunit: carB (OE059_09360); carbamoyl-phosphate synthase small subunit: OE059_09365; phosphoribosylformylglycinamidine synthase subunit PurQ / glutaminase: purQ (OE059_12625).
- L-Glutamine => Carbamoyl phosphate. 2 ATP + L-Glutamine + HCO3- + H2O <=> 2 ADP + Orthophosphate + L-Glutamate + Carbamoyl phosphate (R00575, EC 6.3.5.5). Catalysed by carbamoyl-phosphate synthase large subunit: carB; carbamoyl-phosphate synthase small subunit: OE059_09365.
- L-Glutamine => D-Glucosamine 6-phosphate. L-Glutamine + D-Fructose 6-phosphate <=> L-Glutamate + D-Glucosamine 6-phosphate (R00768, EC 2.6.1.16). Catalysed by glutamine---fructose-6-phosphate transaminase (isomerizing): glmS (OE059_00915), glmS (OE059_12830).
- L-Glutamine => 5-Phosphoribosylamine. 5-Phosphoribosylamine + Diphosphate + L-Glutamate <=> L-Glutamine + 5-Phospho-alpha-D-ribose 1-diphosphate + H2O (R01072, EC 2.4.2.14). Catalysed by amidophosphoribosyltransferase: purF (OE059_12615).
- (S)-1-Pyrroline-5-carboxylate <=> L-Glutamate. (S)-1-Pyrroline-5-carboxylate + NAD+ + 2 H2O <=> L-Glutamate + NADH + H+ (R00707, EC 1.2.1.88). Catalysed by 1-pyrroline-5-carboxylate dehydrogenase: pruA (OE059_03620).
- (S)-1-Pyrroline-5-carboxylate <=> L-Glutamate. (S)-1-Pyrroline-5-carboxylate + NADP+ + 2 H2O <=> L-Glutamate + NADPH + H+ (R00708, EC 1.2.1.88). Catalysed by 1-pyrroline-5-carboxylate dehydrogenase: pruA.
- Pyruvate => L-Alanine. L-Alanine + NAD+ + H2O <=> Pyruvate + Ammonia + NADH + H+ (R00396, EC 1.4.1.1). Catalysed by alanine dehydrogenase: ald (OE059_13690).
- L-Aspartate <=> Oxaloacetate. L-Aspartate + 2-Oxoglutarate <=> Oxaloacetate + L-Glutamate (R00355, EC 2.6.1.1). Catalysed by aspartate aminotransferase: OE059_08525.
- L-Aspartate => Oxaloacetate. L-Aspartate + H2O + Oxygen <=> Oxaloacetate + Ammonia + Hydrogen peroxide (R00357, EC 1.4.3.16). Catalysed by L-aspartate oxidase: OE059_10200.
- L-Aspartate => L-Asparagine. ATP + L-Aspartate + Ammonia <=> AMP + Diphosphate + L-Asparagine (R00483, EC 6.3.1.1). Catalysed by aspartate--ammonia ligase: asnA (OE059_12065).
- L-Asparagine => L-Aspartate. L-Asparagine + H2O <=> L-Aspartate + Ammonia (R00485, EC 3.5.1.1). Catalysed by L-asparaginase: OE059_08720.
- L-Aspartate => N6-(1,2-Dicarboxyethyl)-AMP. GTP + IMP + L-Aspartate <=> GDP + Orthophosphate + N6-(1,2-Dicarboxyethyl)-AMP (R01135, EC 6.3.4.4). Catalysed by adenylosuccinate synthase: OE059_14920.
- N6-(1,2-Dicarboxyethyl)-AMP => Fumarate. N6-(1,2-Dicarboxyethyl)-AMP <=> Fumarate + AMP (R01083, EC 4.3.2.2). Catalysed by adenylosuccinate lyase: purB (OE059_12640).
- L-Aspartate => N-Carbamoyl-L-aspartate. Carbamoyl phosphate + L-Aspartate <=> Orthophosphate + N-Carbamoyl-L-aspartate (R01397, EC 2.1.3.2). Catalysed by aspartate carbamoyltransferase catalytic subunit: OE059_09375.
- L-Aspartate => N-(L-Arginino)succinate. ATP + L-Citrulline + L-Aspartate <=> AMP + Diphosphate + N-(L-Arginino)succinate (R01954, EC 6.3.4.5). Catalysed by argininosuccinate synthase: OE059_06990.
- N-(L-Arginino)succinate => Fumarate. N-(L-Arginino)succinate <=> Fumarate + L-Arginine (R01086, EC 4.3.2.1). Catalysed by argininosuccinate lyase: argH (OE059_06985).
